Tyrosine metabolism in Anaerofustis stercorihominis DSM 17244
Subsystem of AGORA2 Anaerofustis stercorihominis DSM 17244, a genome-scale metabolic model of Anaerofustis stercorihominis DSM 17244, version 2.01. It holds 5 reactions and 7 genes.

1. Arogenate dehydrogenase (NAD+), EC 1.3.1.43
   L-Arogenate + NAD+ ⇌ CO2 + NADH + L-tyrosine  (cytosol)
   Genes: 445971.6.471_24.peg

2. 2-iminoacetate synthase
   S-Adenosyl-L-methionine + NADPH + L-tyrosine ⇌ 5-Deoxyadenosine + H+ + Iminoglycine + L-methionine + NADP+ + p-Cresol  (cytosol)
   Genes: 445971.6.1266.peg

3. Arogenate dehydrogenase (NADP+), EC 1.3.1.78
   L-Arogenate + NADP+ ⇌ CO2 + NADPH + L-tyrosine  (cytosol)
   Genes: 6666666.58838.peg.791

4. Tyrosine Transaminase, EC 2.6.1.1, 2.6.1.5, 2.6.1.57, 2.6.1.9
   2-Oxoglutarate + L-tyrosine ⇌ 3-(4-hydroxyphenyl)pyruvate + L-glutamate  (cytosol)
   Genes: 445971.6.1177_21.peg or 445971.6.1383_20.peg or 445971.6.1424_21_16.peg or 445971.6.1424_21_16.peg or 445971.6.41_21.peg

5. prephenate dehydrogenase, EC 1.3.1.12
   NAD+ + Prephenate → 3-(4-hydroxyphenyl)pyruvate + CO2 + NADH  (cytosol)
   Genes: 445971.6.471_24.peg